# mRNA surveillance pathway - Temnothorax nylanderi
KEGG pathway tny03015
Organism: Temnothorax nylanderi (Eukaryotes > Animals > Insects > Hymenoptera)
Genes are placed on KEGG's reference pathway by orthology. The organism may not use every step.
Only part of this genome's gene assignments is listed here.
Class: Genetic Information Processing > Translation

[Interactions and regulation (reference wiring, genes placed by orthology)]
  Cbp80 binds Upf1.
  The complex of Fip1 + Cpsf73 + Cpsf2 + Clp binds the complex of Wdr33 + Wdr82 + Ssu72.
  Sym binds the complex of Cstf50 + Cstf64 + Su(f).
  Upf1 binds Erf3.

[Genes]
  Erf3 (139779686): peptide chain release factor subunit 3 [K03267]
  Pp2a-29b (139775839): serine/threonine-protein phosphatase 2A regulatory subunit A [K03456]
  Tws (139776536): serine/threonine-protein phosphatase 2A regulatory subunit B [K04354]
  Mts (139773746): serine/threonine-protein phosphatase 2A catalytic subunit [K04382; EC 3.1.3.16]
  Sym (139767930): symplekin [K06100]
  Wdb (139769471): serine/threonine-protein phosphatase 2A regulatory subunit B' [K11584]
  139774674: serine/threonine-protein phosphatase 2A regulatory subunit B' [K11584]
  139777949: ATP-dependent RNA helicase UAP56/SUB2 [K12812; EC 5.6.2.7]
  Hel25e (139781790): ATP-dependent RNA helicase UAP56/SUB2 [K12812; EC 5.6.2.7]
  Tsu (139787572): RNA-binding protein 8A [K12876]
  Mago (139779537): protein mago nashi [K12877]
  Ref1 (139783220): THO complex subunit 4 [K12881]
  Cbp80 (139772670): nuclear cap-binding protein subunit 1 [K12882]
  139770690: ATP-dependent RNA helicase [K13025; EC 5.6.2.7]
  139775809: RNA-binding protein FUS [K13098]
  Srrm1 (139767639): serine/arginine repetitive matrix protein 1 [K13171]
  Nxt1 (139768857): NTF2-related export protein 1/2 [K14285]
  139773681: NTF2-related export protein 1/2 [K14285]
  Upf1 (139773102): regulator of nonsense transcripts 1 [K14326; EC 5.6.2.5, 5.6.2.3]
  Hrg (139774911): poly(A) polymerase [K14376; EC 2.7.7.19]
  Pabp2 (139767814): polyadenylate-binding protein 2 [K14396]
  Cpsf5 (139769693): cleavage and polyadenylation specificity factor subunit 5 [K14397]
  Cbc (139770093): polyribonucleotide 5'-hydroxyl-kinase [K14399; EC 2.7.1.78]
  Cpsf2 (139771511): cleavage and polyadenylation specificity factor subunit 2 [K14402]
  Cpsf73 (139767610): cleavage and polyadenylation specificity factor subunit 3 [K14403; EC 3.1.27.-]
  Clp (139774678): cleavage and polyadenylation specificity factor subunit 4 [K14404]
  Fip1 (139779205): pre-mRNA 3'-end-processing factor FIP1 [K14405]
  Cstf50 (139768734): cleavage stimulation factor subunit 1 [K14406]
  Cstf64 (139769156): cleavage stimulation factor subunit 2 [K14407]
  Su(f) (139774315): cleavage stimulation factor subunit 3 [K14408]
  Wdr82 (139768456): COMPASS component SWD2 [K14962]
  Wdr33 (139779511): polyadenylation factor subunit 2 [K15542]
  Ssu72 (139779513): RNA polymerase II subunit A C-terminal domain phosphatase SSU72 [K15544; EC 3.1.3.16]
  Dbp80 (139787465): ATP-dependent RNA helicase DDX19/DBP5 [K18655; EC 5.6.2.7]
  Gle1 (139781628): nucleoporin GLE1 [K18723]
  Tbph (139776862): TAR DNA-binding protein 43 [K23600]
